Organism: Chenopodium quinoa
Source: MapMan bin assignment (MapMan store resource 546)

Genes assigned to this bin (2):
- aur62000096-ra
- aur62019269-ra

MapMan bin: Lipid metabolism > glycerolipid metabolism > phosphatidylethanolamine biosynthesis > mitochondrial phosphatidylserine decarboxylation pathway > phosphatidylserine-transfer-dependent route > UPS2-Mdm35 phospholipid transfer complex > component UPS2
Identifier: 5.2.4.3.1.1.1
Parent bin: Lipid metabolism > glycerolipid metabolism > phosphatidylethanolamine biosynthesis > mitochondrial phosphatidylserine decarboxylation pathway > phosphatidylserine-transfer-dependent route > UPS2-Mdm35 phospholipid transfer complex
